adenosine deoxyribonucleotides de novo biosynthesis II

Organism: Yersinia pestis CO92
Source: YPES214092Cyc 21.5 (computationally predicted pathway/genome database)

Reaction steps:
1. ADP + a reduced thioredoxin <=> dADP + an oxidized thioredoxin + H2O (EC 1.17.4.1; ADPREDUCT-RXN)
   enzyme: ribonucleotide-diphosphate reductase subunit alpha, encoded by nrdE (YPO2649), nrdA (YPO1214)
   enzyme: ribonucleotide-diphosphate reductase subunit beta, encoded by nrdB (YPO1213), nrdF (YPO2648)
2. ADP + a reduced NrdH glutaredoxin-like protein => dADP + an oxidized NrdH glutaredoxin-like protein + H2O (EC 1.17.4.1; RXN0-747)
   enzyme: ribonucleotide-diphosphate reductase subunit alpha, encoded by nrdA (YPO1214), nrdE (YPO2649)
   enzyme: ribonucleotide-diphosphate reductase subunit beta, encoded by nrdF (YPO2648), nrdB (YPO1213)
3. dADP + ATP => dATP + ADP (EC 2.7.4.6; DADPKIN-RXN)
   enzyme: nucleoside diphosphate kinase, encoded by ndk (YPO2883)
   follows step 1
4. ATP + a reduced flavodoxin => dATP + an oxidized flavodoxin + H2O (EC 1.17.4.2; RXN0-745)
   enzyme: anaerobic ribonucleoside triphosphate reductase, encoded by nrdD (YPO3454)

Genes (6): nrdE, nrdA, nrdB, nrdF, ndk, nrdD

Identifier: PWY-7220
Pathway class: Adenosine Deoxyribonucleotides De Novo Biosynthesis
Part of: superpathway of adenosine nucleotides de novo biosynthesis II
Linked pathways: ATP -> adenosine ribonucleotides de novo biosynthesis; ADP -> adenosine ribonucleotides de novo biosynthesis
Evidence: computational
